A KEGG organism pathway
Organism: Affinundibacterium cyanobacteriorum (Prokaryotes > Bacteria > Betaproteobacteria > Affinundibacterium)
Derived from the reference map by orthology, which does not show that the pathway is active here.
Only part of this genome's gene assignments is listed here.

## Reaction sequence 1 (genes listed for only part of it)
(1) D-Fructose 6-phosphate => D-Glucosamine 6-phosphate. Reaction R00768.
(2) D-Glucosamine 6-phosphate <=> alpha-D-Glucosamine 1-phosphate. alpha-D-Glucosamine 1-phosphate <=> D-Glucosamine 6-phosphate (R02060, EC 5.4.2.10). Catalysed by phosphoglucosamine mutase: glmM (RF679_10225).
(3) alpha-D-Glucosamine 1-phosphate => N-Acetyl-alpha-D-glucosamine 1-phosphate. Acetyl-CoA + alpha-D-Glucosamine 1-phosphate <=> CoA + N-Acetyl-alpha-D-glucosamine 1-phosphate (R05332, EC 2.3.1.157). Catalysed by bifunctional UDP-N-acetylglucosamine pyrophosphorylase / glucosamine-1-phosphate N-acetyltransferase: glmU (RF679_03235).
(4) N-Acetyl-alpha-D-glucosamine 1-phosphate => UDP-N-acetyl-alpha-D-glucosamine. UTP + N-Acetyl-alpha-D-glucosamine 1-phosphate <=> Diphosphate + UDP-N-acetyl-alpha-D-glucosamine (R00416, EC 2.7.7.23). Catalysed by bifunctional UDP-N-acetylglucosamine pyrophosphorylase / glucosamine-1-phosphate N-acetyltransferase: glmU.
(5) UDP-N-acetyl-alpha-D-glucosamine => UDP-N-acetyl-3-(1-carboxyvinyl)-D-glucosamine. Phosphoenolpyruvate + UDP-N-acetyl-alpha-D-glucosamine <=> UDP-N-acetyl-3-(1-carboxyvinyl)-D-glucosamine + Orthophosphate (R00660, EC 2.5.1.7). Catalysed by UDP-N-acetylglucosamine 1-carboxyvinyltransferase: murA (RF679_16715).
(6) UDP-N-acetyl-3-(1-carboxyvinyl)-D-glucosamine => UDP-N-acetylmuramate. UDP-N-acetylmuramate + NAD+ <=> UDP-N-acetyl-3-(1-carboxyvinyl)-D-glucosamine + NADH + H+ (R03191, EC 1.3.1.98). Catalysed by UDP-N-acetylmuramate dehydrogenase: murB (RF679_08805). Alternatively: UDP-N-acetylmuramate + NADP+ <=> UDP-N-acetyl-3-(1-carboxyvinyl)-D-glucosamine + NADPH + H+ (R03192, EC 1.3.1.98). Catalysed by UDP-N-acetylmuramate dehydrogenase: murB.

## Reaction sequence 2 (genes listed for only part of it)
(1) alpha-D-Glucose => alpha-D-Glucose 6-phosphate. ATP + alpha-D-Glucose <=> ADP + alpha-D-Glucose 6-phosphate (R01786, EC 2.7.1.2). Catalysed by glucokinase: RF679_13885.
(2) alpha-D-Glucose 6-phosphate <=> D-Glucose 1-phosphate. Reaction R00959.
(3) D-Glucose 1-phosphate <=> UDP-glucose. UTP + D-Glucose 1-phosphate <=> Diphosphate + UDP-glucose (R00289, EC 2.7.7.9). Catalysed by UTP--glucose-1-phosphate uridylyltransferase: galU (RF679_09150).

## Further reactions
* UDP-glucose => UDP-glucuronate. UDP-glucose + H2O + 2 NAD+ <=> UDP-glucuronate + 2 NADH + 2 H+ (R00286, EC 1.1.1.22). Catalysed by UDPglucose 6-dehydrogenase: RF679_12060.
* N-Acetyl-D-glucosamine 6-phosphate => D-Glucosamine 6-phosphate. N-Acetyl-D-glucosamine 6-phosphate + H2O <=> D-Glucosamine 6-phosphate + Acetate (R02059, EC 3.5.1.25). Catalysed by N-acetylglucosamine-6-phosphate deacetylase: nagA (RF679_12590).
* Chitobiose => N-Acetyl-D-glucosamine. Chitobiose + H2O <=> 2 N-Acetyl-D-glucosamine (R00022, EC 3.2.1.52). Catalysed by beta-N-acetylhexosaminidase: nagZ (RF679_12565).
* alpha-D-Glucose 6-phosphate <=> beta-D-Fructose 6-phosphate (R02740, EC 5.3.1.9). Catalysed by glucose-6-phosphate isomerase: pgi (RF679_06710), pgi (RF679_15785).
* alpha-D-Glucose 6-phosphate <=> D-Fructose 6-phosphate (R13199, EC 5.3.1.9). Catalysed by glucose-6-phosphate isomerase: pgi.
* D-Glucose 1-phosphate <=> CDP-glucose. CTP + D-Glucose 1-phosphate <=> Diphosphate + CDP-glucose (R00956, EC 2.7.7.33). Catalysed by glucose-1-phosphate cytidylyltransferase: rfbF (RF679_08080).
* D-Glucose 1-phosphate => dTDP-glucose. dTTP + D-Glucose 1-phosphate <=> Diphosphate + dTDP-glucose (R02328, EC 2.7.7.24). Catalysed by glucose-1-phosphate thymidylyltransferase: rfbA (RF679_11380).
* D-Fructose => D-Fructose 6-phosphate. ATP + D-Fructose <=> ADP + D-Fructose 6-phosphate (R00760, EC 2.7.1.4). Catalysed by fructokinase: RF679_14005.

This pathway is Amino sugar and nucleotide sugar metabolism - Affinundibacterium cyanobacteriorum.
KEGG pathway ucy00520
Class: Metabolism > Glycan biosynthesis and metabolism

## Modules complete in this genome
* UDP-Glc biosynthesis, Glc => UDP-Glc (M00549)
* UDP-GlcNAc biosynthesis, prokaryotes, Fru-6P => UDP-GlcNAc (M00909)
* UDP-MurNAc biosynthesis, Fru-6P => UDP-MurNAc (M00995)
